RNA biosynthesis > transcriptional regulation > bZIP  transcription factor superfamily > transcription factor (DOG)
Petunia axillaris, MapMan bin assignment (PLAZA 5.0)

Identifier: 15.5.4.2
Parent bin: RNA biosynthesis > transcriptional regulation > bZIP  transcription factor superfamily

Genes assigned to this bin (16):
Peaxi162Scf00170g00121, Peaxi162Scf00353g00023, Peaxi162Scf00734g00029, Peaxi162Scf00574g00033, Peaxi162Scf00170g00122, Peaxi162Scf00009g01526, Peaxi162Scf00111g00149, Peaxi162Scf00170g00008, Peaxi162Scf01009g00022, Peaxi162Scf00768g00513, Peaxi162Scf00076g00531, Peaxi162Scf00854g00031, Peaxi162Scf00000g06410, Peaxi162Scf00284g01040, Peaxi162Scf00768g00031, Peaxi162Scf00170g00129
